D-alanine biosynthesis in Microvirga tunisiensis

Class: Amino-acid biosynthesis. Proteins placed by automatic annotation (unreviewed entries).

Sub-pathway: D-alanine from L-alanine
Step 1 of 1: alanine racemase (EC 5.1.1.1). Genes: alr (FS320_03305, A0A5N7MC38)
  L-alanine = D-alanine [RHEA:20249]
